RNA processing > pre-mRNA splicing > U1/U2/U4/U5-associated Sm accessory ribonucleoprotein complex > component Sm-B
Oryza sativa Kitaake, MapMan bin assignment (PLAZA 5.0)

Identifier: 16.2.2.1
Parent bin: RNA processing > pre-mRNA splicing > U1/U2/U4/U5-associated Sm accessory ribonucleoprotein complex

Genes assigned to this bin (1):
- OsKitaake07g045100
